# Ferroptosis - Mycteria americana (wood stork)
KEGG pathway mame04216
Organism: Mycteria americana (wood stork) (Eukaryotes > Animals > Birds > other Neoaves)
Genes are placed on KEGG's reference pathway by orthology. The organism may not use every step.
Only part of this genome's gene assignments is listed here.
Class: Cellular Processes > Cell growth and death

[Interactions and regulation (reference wiring, genes placed by orthology)]
* Erastin inhibits SLC3A2.
* Sorafenib (USAN/INN) inhibits SLC3A2.
* L-Glutamate inhibits SLC3A2.
* Sulfasalazine (USP/INN) inhibits SLC3A2.
* Fe3+ binds TF.
* TF binds TFRC.
* TFRC binds TF.
* VDAC2/VDAC3 indirectly activates Hydroxyl radical/Hydrogen peroxide.
* CYBB indirectly activates Hydroxyl radical/Hydrogen peroxide.

[Genes]
* HMOX1 (142409850): heme oxygenase 1 [K00510; EC 1.14.14.18]
* SAT1 (142418784): diamine N-acetyltransferase [K00657; EC 2.3.1.57]
* ACSL1 (142409109): long-chain-fatty-acid---CoA ligase [K01897; EC 6.2.1.3]
* ACSL5 (142410882): long-chain-fatty-acid---CoA ligase [K01897; EC 6.2.1.3]
* ACSL3 (142412333): long-chain-fatty-acid---CoA ligase [K01897; EC 6.2.1.3]
* ACSL6 (142413719): long-chain-fatty-acid---CoA ligase [K01897; EC 6.2.1.3]
* ACSL4 (142415105): long-chain-fatty-acid---CoA ligase [K01897; EC 6.2.1.3]
* PRNP (142420030): prion protein [K05634]
* TFRC (142412246): transferrin receptor [K06503]
* SLC3A2 (142403319): solute carrier family 3, member 2 [K06519]
* ATG7 (142415457): ubiquitin-like modifier-activating enzyme ATG7 [K08337]
* ATG5 (142408226): autophagy-related protein 5 [K08339]
* NCOA4 (142411380): nuclear receptor coactivator 4 [K09289]
* STEAP3 (142414578): metalloreductase STEAP3 [K10142; EC 1.16.1.-]
* MAP1LC3C (142407021): microtubule-associated protein 1 light chain [K10435]
* MAP1LC3B (142414088): microtubule-associated protein 1 light chain [K10435]
* MAP1LC3A (142416883): microtubule-associated protein 1 light chain [K10435]
* 142421350: microtubule-associated protein 1 light chain [K10435]
* GCLC (142408091): glutamate---cysteine ligase catalytic subunit [K11204; EC 6.3.2.2]
* GCLM (142412702): glutamate---cysteine ligase regulatory subunit [K11205]
* LPCAT3 (142413891): lysophospholipid acyltransferase 5 [K13515; EC 2.3.1.23, 2.3.1.-]
* CP (142412059): ceruloplasmin [K13624; EC 1.16.3.1]
* SLC40A1 (142414378): solute carrier family 40 (iron-regulated transporter), member 1 [K14685]
* SLC39A8 (142409306): solute carrier family 39 (zinc transporter), member 8 [K14714]
* TF (142412431): transferrin [K14736]
* VDAC2 (142411342): voltage-dependent anion channel protein 2 [K15040]
* VDAC3 (142420061): voltage-dependent anion channel protein 3 [K15041]
* SLC11A2 (142421169): natural resistance-associated macrophage protein 2 [K21398]
* CYBB (142418548): NADPH oxidase 2 [K21421; EC 1.-.-.-]
* GSS (142416890): glutathione synthase [K21456; EC 6.3.2.3]
